Fatty acid degradation - Flagellimonas ulvae
KEGG pathway fue00071
Organism: Flagellimonas ulvae (Prokaryotes > Bacteria > Bacteroidota > Flagellimonas)
Derived from the reference map by orthology, which does not show that the pathway is active here.
Only part of this genome's gene assignments is listed here.
Class: Metabolism > Lipid metabolism

## Reactions
* 3-Oxohexanoyl-CoA <=> Butanoyl-CoA + Acetyl-CoA. Acetyl-CoA + Butanoyl-CoA <=> CoA + 3-Oxohexanoyl-CoA (R01177, EC 2.3.1.9). Catalysed by acetyl-CoA C-acetyltransferase: ACOKFD_00885.
* Acetoacetyl-CoA <=> Acetyl-CoA. 2 Acetyl-CoA <=> CoA + Acetoacetyl-CoA (R00238, EC 2.3.1.9). Catalysed by acetyl-CoA C-acetyltransferase: ACOKFD_00885.
